Organism: Chamaesiphon polymorphus CCALA 037. Proteins placed by automatic annotation (unreviewed entries).

Sub-pathway: 2-amino-4-hydroxy-6-hydroxymethyl-7,8-dihydropteridine diphosphate from 7,8-dihydroneopterin triphosphate
Step 3 of 4: dihydroneopterin aldolase (EC 4.1.2.25). Genes: folB (C7B77_09625, A0A2T1GHD3)
  7,8-dihydroneopterin = 6-hydroxymethyl-7,8-dihydropterin + glycolaldehyde [RHEA:10540]
Step 4 of 4: 2-amino-4-hydroxy-6-hydroxymethyldihydropteridine diphosphokinase (EC 2.7.6.3). Genes: folK (C7B77_14530, A0A2T1GDU4)
  6-hydroxymethyl-7,8-dihydropterin + ATP = (7,8-dihydropterin-6-yl)methyl diphosphate + AMP + H(+) [RHEA:11412]

Sub-pathway: 7,8-dihydrofolate from 2-amino-4-hydroxy-6-hydroxymethyl-7,8-dihydropteridine diphosphate and 4-aminobenzoate
Step 1 of 2: dihydropteroate synthase (EC 2.5.1.15). Genes: folP (C7B77_04275, A0A2T1GL69)
  (7,8-dihydropterin-6-yl)methyl diphosphate + 4-aminobenzoate = 7,8-dihydropteroate + diphosphate [RHEA:19949]

Not placed at a step:
Other members. Genes: C7B77_17915 (A0A2T1GB43)

Pathway: tetrahydrofolate biosynthesis (cofactor biosynthesis) in Chamaesiphon polymorphus CCALA 037.
